Organism: Methylobacterium nodulans ORS 2060. Proteins placed by automatic annotation (unreviewed entries).

Sub-pathway: 5-oxo-4,5-dihydro-2-furylacetate from catechol
Step 1 of 3: catechol 1,2-dioxygenase (EC 1.13.11.1). Genes: Mnod_2372 (B8IBD2)
  catechol + O2 = cis,cis-muconate + 2 H(+) [RHEA:23852]
Step 3 of 3: muconolactone Delta-isomerase (EC 5.3.3.4). Genes: Mnod_2374 (B8IBD4)
  (S)-muconolactone = (4,5-dihydro-5-oxofuran-2-yl)-acetate [RHEA:12348]

Pathway: beta-ketoadipate pathway (aromatic compound metabolism) in Methylobacterium nodulans ORS 2060.
